PI3K-Akt signaling
Sus scrofa pathway, WikiPathways WP4172
This pathway was inferred from Homo sapiens pathway WP4172.gpml (WP4172_r137597) with a 91.0% conversion rate.
Classified as: mTOR signaling pathway; signaling pathway; cell cycle pathway; cell adhesion signaling pathway; phosphatidylinositol 3-kinase signaling pathway; cancer pathway; cancer

The PI3K-Akt signaling pathway can be activated by many types of cellular stimuli or toxic insults and regulates many fundamental cellular functions. Activated PI3K  phosphorylates AKT, thereby activating it. Once active, Akt controls a number of downstream cellular processes, including apoptosis, protein synthesis, metabolism, and cell cycle, by phosphorylating a range of substrates. Phosphorylation sites were added based on information from PhosphoSitePlus (R), www.phosphosite.org.

Proteins on this pathway have targeted assays available via the CPTAC Assay Portal

Steps of the pathway (the order is not curated; it follows the arrows of the diagram):
1. Hypoxia -> DDIT4
2. DDIT4 -> TSC2 {P at Ser939, P at Thr1462}:TSC1 complex
3. TSC2 {P at Ser939, P at Thr1462}:TSC1 complex -| RHEB
4. RHEB -> MLST8:MTOR:RPTOR complex
5. MLST8:MTOR:RPTOR complex -| EIF4EBP1 {P at Thr46, P at Thr70, P at Ser65, P at Thr37}
6. MLST8:MTOR:RPTOR complex -> (RPS6KB1 {P at Thr412}, RPS6KB2)
7. EIF4EBP1 {P at Thr46, P at Thr70, P at Ser65, P at Thr37} -| (EIF4E, EIF4E2, EIF4E1B)
8. (RPS6KB1 {P at Thr412}, RPS6KB2) -> RPS6 {P at Ser236, P at Ser235}
9. (RPS6KB1 {P at Thr412}, RPS6KB2) -> EIF4B {P at Ser406}
10. RPS6 {P at Ser236, P at Ser235} -> Protein synthesis
11. EIF4B {P at Ser406} -> Protein synthesis
12. ECM (COL4A2, CHAD, TNR, COL4A5, LAMB3, COMP, COL1A2, FN1, THBS2, COL6A3, RELN, LAMC3, LAMC2, LAMB1, COL4A6, TNC, COL6A6, LAMA4, COL4A1, LAMA3, LAMC1, LAMB2, THBS4, COL2A1, THBS3, LAMA5, IBSP, COL6A2, VWF (ANO2), TNXB, TNN, SPP1, LAMA2, COL6A1, LAMA1, VTN, THBS1, COL1A1, COL4A3, COL6A5, COL4A4, LAMB4, COL9A1, COL9A2, COL9A3) binds ITGA5:ITGB7:ITGB4:ITGA7:ITGB6:ITGA2B:ITGA9:ITGA2:ITGA1:ITGA3:ITGA8:ITGA10:ITGAV:ITGA6:ITGB1:ITGB5:ITGB3:ITGB8:ITGA4:ITGA11 complex
13. AMP -> PRKAA1:PRKAA2 complex
14. PRKAA1:PRKAA2 complex -> TSC2 {P at Ser939, P at Thr1462}:TSC1 complex
15. EIF4E2 -> Protein synthesis
16. STK11 -> PRKAA1:PRKAA2 complex
17. PTK2 -> (PIK3CA, PIK3R1, PIK3R2, PIK3CB, PIK3CD, PIK3R3)
18. Growth factor (EFNA1, FGF1, FGF11, FGF10, EFNA2, EGF, FGF12, CSF1, ANGPT4, ANGPT2, ANGPT1, VEGFA, EFNA3, EFNA4, EFNA5, FGF14, FGF5, FGF19, FGF17, FGF18, FGF2, FGF3, FGF4, FGF6, FGF7, FGF8, FGF9, VEGFD, HGF, IGF1, IGF2, INS, KITLG, Kik1b4, FLT3LG, VEGFC, VEGFB (DNAJC4), PDGFB, PGF, PDGFA, NGF, PDGFC, FGF21, FGF23, FGF22, PDGFD, FGF20, FGF13, NTF3, NTF4, BDNF, TGFA) binds RTK (FGFR2, KDR, INSR, FGFR3, IGF1R, KIT, FGFR1, EPHA2, EGFR, CSF1R, FGFR4, FLT1, FLT4, NGFR, MET, PDGFRA, PDGFRB, TEK, FLT3, NTRK1, NTRK2)
19. RTK (FGFR2, KDR, INSR, FGFR3, IGF1R, KIT, FGFR1, EPHA2, EGFR, CSF1R, FGFR4, FLT1, FLT4, NGFR, MET, PDGFRA, PDGFRB, TEK, FLT3, NTRK1, NTRK2) -> GRB2
20. RTK (FGFR2, KDR, INSR, FGFR3, IGF1R, KIT, FGFR1, EPHA2, EGFR, CSF1R, FGFR4, FLT1, FLT4, NGFR, MET, PDGFRA, PDGFRB, TEK, FLT3, NTRK1, NTRK2) -> IRS1
21. GRB2 -> (SOS1, SOS2)
22. (SOS1, SOS2) -> (NRAS, KRAS, HRAS)
23. (NRAS, KRAS, HRAS) -> RAF1
24. (NRAS, KRAS, HRAS) -> (PIK3CA, PIK3R1, PIK3R2, PIK3CB, PIK3CD, PIK3R3)
25. RAF1 -> (MAP2K2, MAP2K1)
26. (MAP2K2, MAP2K1) -> (MAPK1, MAPK3)
27. (MAPK1, MAPK3) -> ([Angiogenesis], [Cell proliferation], [DNA repair])
28. IRS1 -> (PIK3CA, PIK3R1, PIK3R2, PIK3CB, PIK3CD, PIK3R3)
29. (PPP2CB, PPP2CA, PPP2R2A, PPP2R5D, PPP2R5B, PPP2R2B, PPP2R1B, PPP2R3B, PPP2R3A, PPP2R5C, PPP2R5E, PPP2R2C, PPP2R1A, PPP2R2D, PPP2R5A, PPP2R3C) -| PRKAA1:PRKAA2 complex
30. (PPP2CB, PPP2CA, PPP2R2A, PPP2R5D, PPP2R5B, PPP2R2B, PPP2R1B, PPP2R3B, PPP2R3A, PPP2R5C, PPP2R5E, PPP2R2C, PPP2R1A, PPP2R2D, PPP2R5A, PPP2R3C) -| (AKT1 {P at Thr308, P at Thr450, P at Ser473}, AKT3 {P at Thr305}, AKT2 {P at Thr309})
31. (AKT1 {P at Thr308, P at Thr450, P at Ser473}, AKT3 {P at Thr305}, AKT2 {P at Thr309}) -| TSC2 {P at Ser939, P at Thr1462}:TSC1 complex
32. (AKT1 {P at Thr308, P at Thr450, P at Ser473}, AKT3 {P at Thr305}, AKT2 {P at Thr309}) -> NOS3
33. (AKT1 {P at Thr308, P at Thr450, P at Ser473}, AKT3 {P at Thr305}, AKT2 {P at Thr309}) is linked to BRCA1 {P at Thr509, P at Ser694}
34. (AKT1 {P at Thr308, P at Thr450, P at Ser473}, AKT3 {P at Thr305}, AKT2 {P at Thr309}) -| GSK3B {P at Ser9}
35. (AKT1 {P at Thr308, P at Thr450, P at Ser473}, AKT3 {P at Thr305}, AKT2 {P at Thr309}) -| (CDKN1B {P at Thr157}, CDKN1A {P at Ser146, P at Thr145})
36. (AKT1 {P at Thr308, P at Thr450, P at Ser473}, AKT3 {P at Thr305}, AKT2 {P at Thr309}) -| FOXO3 {P at Ser253, P at Thr32}
37. (AKT1 {P at Thr308, P at Thr450, P at Ser473}, AKT3 {P at Thr305}, AKT2 {P at Thr309}) -| BAD {P at Ser99}
38. (AKT1 {P at Thr308, P at Thr450, P at Ser473}, AKT3 {P at Thr305}, AKT2 {P at Thr309}) -| CASP9 {P at Ser196}
39. (AKT1 {P at Thr308, P at Thr450, P at Ser473}, AKT3 {P at Thr305}, AKT2 {P at Thr309}) -> (ATF2, CREB3, CREB1 {P at Ser119}, ATF4, CREB3L2, CREB3L3, ATF6B, CREB3L1, CREB3L4, CREB5)
40. (AKT1 {P at Thr308, P at Thr450, P at Ser473}, AKT3 {P at Thr305}, AKT2 {P at Thr309}) -> IKBKG
41. (AKT1 {P at Thr308, P at Thr450, P at Ser473}, AKT3 {P at Thr305}, AKT2 {P at Thr309}) -> MDM2 {P at Ser188, P at Ser186, P at Ser166}
42. NOS3 -> Nitric oxide
43. Nitric oxide -> ([Angiogenesis], [Cell proliferation], [DNA repair]) (dashed line)
44. BRCA1 {P at Thr509, P at Ser694} -> ([Angiogenesis], [Cell proliferation], [DNA repair]) (dashed line)
45. GSK3B {P at Ser9} -| (GYS2, GYS1 {P at Ser653, P at Ser645})
46. GSK3B {P at Ser9} -| MYC {P at Ser77, P at Thr73}
47. GSK3B {P at Ser9} -| CCND1
48. (GYS2, GYS1 {P at Ser653, P at Ser645}) -> Metabolism
49. MYC {P at Ser77, P at Thr73} -> Cell cycle progression
50. (CDKN1B {P at Thr157}, CDKN1A {P at Ser146, P at Thr145}) -| (CCND2, CCNE1, CCNE2, CDK2, CDK4, CDK6, CCND1, CCND3)
51. (CCND2, CCNE1, CCNE2, CDK2, CDK4, CDK6, CCND1, CCND3) -> Cell cycle progression
52. FOXO3 {P at Ser253, P at Thr32} drives transcription or translation of (PCK1, PCK2, G6PC1, G6PC2, G6PC3)
53. FOXO3 {P at Ser253, P at Thr32} -| CCND1
54. FOXO3 {P at Ser253, P at Thr32} drives transcription or translation of (RBL2, CDKN1B)
55. FOXO3 {P at Ser253, P at Thr32} drives transcription or translation of (FASLG, BCL2L11)
56. (PCK1, PCK2, G6PC1, G6PC2, G6PC3) -> Metabolism
57. (RBL2, CDKN1B) -> Cell cycle progression
58. (FASLG, BCL2L11) -> Cell survival
59. BAD {P at Ser99} drives transcription or translation of (BCL2, BCL2L1)
60. (BCL2, BCL2L1) -> Cell survival
61. CASP9 {P at Ser196} -> Cell survival
62. (ATF2, CREB3, CREB1 {P at Ser119}, ATF4, CREB3L2, CREB3L3, ATF6B, CREB3L1, CREB3L4, CREB5) drives transcription or translation of (BCL2, MCL1)
63. (BCL2, MCL1) -> Cell survival
64. MDM2 {P at Ser188, P at Ser186, P at Ser166} -| TP53
65. TP53 -> Cell survival
66. Pathogen-associated molecular patterns (PAMPS) binds (TLR2, TLR4)
67. (TLR2, TLR4) -> RAC1
68. RAC1 -> (PIK3CA, PIK3R1, PIK3R2, PIK3CB, PIK3CD, PIK3R3)
69. SYK -> CD19 {P}
70. Antigen binds BCR
71. PIP2 -> PIP3 (inhibited by PTEN; catalysed by (PIK3CA, PIK3R1, PIK3R2, PIK3CB, PIK3CD, PIK3R3), (PIK3R5, PIK3CG, PIK3R6))
72. PIP3 -> PDPK1
73. PIP3 -> (AKT1 {P at Thr308, P at Thr450, P at Ser473}, AKT3 {P at Thr305}, AKT2 {P at Thr309})
74. PDPK1 -> (RPS6KB1 {P at Thr412}, RPS6KB2)
75. PDPK1 -> PRKCA
76. PDPK1 -> (PKN1 {P at Ser773, P at Thr774}, PKN2, PKN3)
77. PDPK1 -> (C8orf44-SGK3, SGK1 {P at Thr256}, SGK2, SGK3 {P at Thr320})
78. PDPK1 -> (AKT1 {P at Thr308, P at Thr450, P at Ser473}, AKT3 {P at Thr305}, AKT2 {P at Thr309})
79. PRKCA -> Glucose uptake Vesicle transport
80. (PKN1 {P at Ser773, P at Thr774}, PKN2, PKN3) -> Actin reorganization
81. (C8orf44-SGK3, SGK1 {P at Thr256}, SGK2, SGK3 {P at Thr320}) -> Survival signal, Growth and proliferation
82. CD19 {P}:PIK3AP1 complex -> (PIK3CA, PIK3R1, PIK3R2, PIK3CB, PIK3CD, PIK3R3)
83. Cytokine (CSF3, EPO, IFN-ALPHA-15, GH1, IFNB1, IL2, OSM, PRL, IL3, IL4, IL6, IL7) binds Cytokine receptor (IL3RA, IL2RB, IFNAR1, OSMR, PRLR, IL7R, IL6R, CSF3R, IL2RA, EPOR, IL4R, IL2RG, IFNAR2, GHR)
84. (JAK3, JAK2, JAK1) -> (PIK3CA, PIK3R1, PIK3R2, PIK3CB, PIK3CD, PIK3R3)
85. THEM4 -| (AKT1 {P at Thr308, P at Thr450, P at Ser473}, AKT3 {P at Thr305}, AKT2 {P at Thr309})
86. (PHLPP1, PHLPP2) -| (AKT1 {P at Thr308, P at Thr450, P at Ser473}, AKT3 {P at Thr305}, AKT2 {P at Thr309})
87. GBy (GNB2, GNB1, GNB4, GNGT1, GNG10, GNG12, GNB3, GNG2, GNG3, GNG4, GNG5, GNG7, GNG8, GNGT2 (LOC100621431), GNG13, GNG11) -> (PIK3R5, PIK3CG, PIK3R6)
88. CDC37:HSP90AB1:HSP90AA1:HSP90B1 complex -> (AKT1 {P at Thr308, P at Thr450, P at Ser473}, AKT3 {P at Thr305}, AKT2 {P at Thr309})
89. (TCL1A, Mtcp1, TCL1B) -> (AKT1 {P at Thr308, P at Thr450, P at Ser473}, AKT3 {P at Thr305}, AKT2 {P at Thr309})
90. (IKBKB {P at Ser177, P at Ser181}, IKBKG, CHUK) -> (NFKB1, RELA)
91. (NFKB1, RELA) drives transcription or translation of (BCL2L1, MYB)
92. (BCL2L1, MYB) -> Cell survival
93. Chemokines, hormones, neurotransmitters binds GPCR (CHRM1, LPAR1, F2R, CHRM2, LPAR5, LPAR2, LPAR3, LPAR6, LPAR4)

Also drawn, without a connecting line: GNB5

Gene products (322): GYS2, CCND2, CCNE1, CCNE2, GYS1, TSC2, ITGA5, TSC1, PIK3CA, CSF3, GRB2, JAK3, JAK2, EPO, COL4A2, CHAD, ITGB7, TNR, COL4A5, LAMB3, IFN-ALPHA-15, GH1, COMP, COL1A2, ITGB4, FN1, THBS2, PIK3R1, COL6A3, AKT1, RELN, PTK2, LAMC3, IL2RB, LAMC2, IFNAR1, LAMB1, ITGA7, ITGB6, ITGA2B, ITGA9, ITGA2, PIK3R2, COL4A6, ITGA1, OSMR, DDIT4, ITGA3, TNC, COL6A6, LAMA4, ITGA8, COL4A1, LAMA3, LAMC1, LAMB2, THBS4, COL2A1, JAK1, PIK3CB, THBS3, ITGA10, ITGAV, PRLR, IL7R, ITGA6, LAMA5, IL6R, ITGB1, IBSP, COL6A2, ANO2, TNXB, ITGB5, TNN, SPP1, PTEN, LAMA2, CSF3R, IL2RA, EPOR, COL6A1, IL4R, LAMA1, SOS1, ITGB3, PIK3CD, ITGB8, VTN, THBS1, AKT3, COL1A1, COL4A3, PIK3R3, COL6A5, IL2RG, IFNAR2, COL4A4, AKT2, ITGA4, GHR, ITGA11, PIK3R5, EFNA1, FGF1, FGF11, FGF10, EFNA2, EGF, FGF12, CSF1, ANGPT4, ANGPT2, ANGPT1, VEGFA, EFNA3, EFNA4, EFNA5, FGF14, FGF5, FGF19, FGF17, FGF18, FGF2, FGF3, FGF4, FGF6, FGF7, FGF8, FGF9, VEGFD, HGF, IGF1, IGF2, INS, KITLG, FLT3LG, VEGFC, DNAJC4, PDGFB, PGF, PDGFA, NGF, PDGFC, FGF21, FGF23, FGF22, PDGFD, FGF20, FGF13, FGFR2, KDR, INSR, FGFR3, IGF1R, KIT, FGFR1, EPHA2, EGFR, CSF1R, FGFR4, FLT1, FLT4, NGFR, MET, PDGFRA, PDGFRB, TEK, IFNB1, IL2, OSM, PRL, CHRM1, LPAR1, F2R, CHRM2, LPAR5, LPAR2, LPAR3, LPAR6, LPAR4, GNB2, GNB1, GNB4, GNGT1, GNG10, GNG12, GNB3, GNG2, GNG3, GNG4, GNG5, GNG7, GNG8, LOC100621431, GNG13, GNG11, PIK3CG, NRAS, KRAS, HRAS, PRKAA1, PRKAA2, MLST8, RHEB, MTOR, RPTOR, CDC37, HSP90AB1, PHLPP1, TCL1A, PDPK1, PPP2CB, PPP2CA, PPP2R2A, PPP2R5D, PPP2R5B, PPP2R2B, PPP2R1B, PPP2R3B, PPP2R3A, PPP2R5C, PPP2R5E, PPP2R2C, PPP2R1A, PPP2R5A, PPP2R3C, HSP90AA1, HSP90B1, PHLPP2, MTCP1, TCL1B, RAF1, MAP2K2, MAP2K1, MAPK1, MAPK3, GSK3B, FOXO3, IKBKB, BAD, CASP9, MDM2, IKBKG, CDKN1B, CDKN1A, ATF2, CREB3, CREB1, ATF4, CREB3L2, CREB3L3, ATF6B, CREB3L1, CREB3L4, CREB5, RPS6KB1, RPS6KB2, EIF4EBP1, EIF4B, RPS6, EIF4E, EIF4E2, EIF4E1B, IRS1, PIK3R6, IL3, IL4, IL6, IL7, GNB5, CD19, PIK3AP1, BCR, SYK, TLR2, TLR4, RAC1, SOS2, LAMB4, COL9A1, COL9A2, COL9A3, TP53, CHUK, NFKB1, RELA, BCL2L1, MYB, NTF3, NTF4, BDNF, TGFA, FLT3, NTRK1, NTRK2, STK11, BCL2, MCL1, RBL2, FASLG, BCL2L11, CDK2, CDK4, CDK6, CCND1, CCND3, PCK1, PCK2, G6PC1, G6PC2, G6PC3, MYC, BRCA1, NOS3, PRKCA, PKN1, PKN2, PKN3, SGK1, SGK2, SGK3

Small molecules: PIP2, Nitric oxide, PIP3, AMP

Linked pathways: Chemokine signaling pathway; VEGF signaling pathway; FoxO signaling pathway; Angiogenesis; Apoptosis; Glycolysis and gluconeogenesis; Cell cycle; Cell proliferation; Insulin signaling pathway; JAK/STAT signaling pathway; mTOR signaling pathway; Focal adhesion; ErbB signaling pathway; Toll-like receptor signaling pathway; DNA repair; B cell receptor signaling pathway; MAPK signaling pathway
Notes on components:
- GYS2: SOS1; son of sevenless homolog 1 (Drosophila)
- CCND2: SOS1; son of sevenless homolog 1 (Drosophila)
- CCNE1: SOS1; son of sevenless homolog 1 (Drosophila)
- CCNE2: SOS1; son of sevenless homolog 1 (Drosophila)
- GYS1 {P at Ser653, P at Ser645}: SOS1; son of sevenless homolog 1 (Drosophila)
- GRB2: GRB2; growth factor receptor-bound protein 2
- JAK3: CAV3; caveolin 3
- JAK2: CAV2; caveolin 2
- PTK2: DOCK1; dedicator of cyto-kinesis
- JAK1: CAV1; caveolin 1 caveolae protein 22kD
- SOS1: SOS1; son of sevenless homolog 1 (Drosophila)
- NRAS: SOS1; son of sevenless homolog 1 (Drosophila)
- KRAS: SOS1; son of sevenless homolog 1 (Drosophila)
- HRAS: SOS1; son of sevenless homolog 1 (Drosophila)
- RAF1: SOS1; son of sevenless homolog 1 (Drosophila)
- MAP2K2: SOS1; son of sevenless homolog 1 (Drosophila)
- MAP2K1: SOS1; son of sevenless homolog 1 (Drosophila)
- MAPK1: SOS1; son of sevenless homolog 1 (Drosophila)
- MAPK3: SOS1; son of sevenless homolog 1 (Drosophila)
- GSK3B {P at Ser9}: SOS1; son of sevenless homolog 1 (Drosophila)
- FOXO3 {P at Ser253, P at Thr32}: SOS1; son of sevenless homolog 1 (Drosophila)
- IKBKB {P at Ser177, P at Ser181}: SOS1; son of sevenless homolog 1 (Drosophila)
- BAD {P at Ser99}: SOS1; son of sevenless homolog 1 (Drosophila)
- CASP9 {P at Ser196}: SOS1; son of sevenless homolog 1 (Drosophila)
- MDM2 {P at Ser188, P at Ser186, P at Ser166}: SOS1; son of sevenless homolog 1 (Drosophila)
- IKBKG: SOS1; son of sevenless homolog 1 (Drosophila)
- CDKN1B {P at Thr157}: SOS1; son of sevenless homolog 1 (Drosophila)
- CDKN1A {P at Ser146, P at Thr145}: SOS1; son of sevenless homolog 1 (Drosophila)
- SOS2: SOS1; son of sevenless homolog 1 (Drosophila)
- TP53: SOS1; son of sevenless homolog 1 (Drosophila)
- CHUK: SOS1; son of sevenless homolog 1 (Drosophila)
- NFKB1: SOS1; son of sevenless homolog 1 (Drosophila)
- RELA: SOS1; son of sevenless homolog 1 (Drosophila)
- BCL2L1: SOS1; son of sevenless homolog 1 (Drosophila)
- MYB: SOS1; son of sevenless homolog 1 (Drosophila)
- BCL2: SOS1; son of sevenless homolog 1 (Drosophila)
- MCL1: SOS1; son of sevenless homolog 1 (Drosophila)
- RBL2: SOS1; son of sevenless homolog 1 (Drosophila)
- CDKN1B: SOS1; son of sevenless homolog 1 (Drosophila)
- FASLG: SOS1; son of sevenless homolog 1 (Drosophila)
- BCL2L11: SOS1; son of sevenless homolog 1 (Drosophila)
- CDK2: SOS1; son of sevenless homolog 1 (Drosophila)
- CDK4: SOS1; son of sevenless homolog 1 (Drosophila)
- CDK6: SOS1; son of sevenless homolog 1 (Drosophila)
- CCND1: SOS1; son of sevenless homolog 1 (Drosophila)
- CCND3: SOS1; son of sevenless homolog 1 (Drosophila)
- PCK1: SOS1; son of sevenless homolog 1 (Drosophila)
- PCK2: SOS1; son of sevenless homolog 1 (Drosophila)
- G6PC1: SOS1; son of sevenless homolog 1 (Drosophila)
- G6PC2: SOS1; son of sevenless homolog 1 (Drosophila)
- G6PC3: SOS1; son of sevenless homolog 1 (Drosophila)
- MYC {P at Ser77, P at Thr73}: SOS1; son of sevenless homolog 1 (Drosophila)
- BRCA1 {P at Thr509, P at Ser694}: SOS1; son of sevenless homolog 1 (Drosophila)
- NOS3: SOS1; son of sevenless homolog 1 (Drosophila)
References:
- Moelling K et al. (2002) Regulation of Raf-Akt Cross-talk. J Biol Chem. PMID 12048182
- Kim D et al. (2002) Akt: versatile mediator of cell survival and beyond. J Biochem Mol Biol. PMID 16248975
- Richardson CJ et al. (2004) PI3-kinase and TOR: PIKTORing cell growth. Semin Cell Dev Biol. PMID 15209374
- Osaki M et al. (2004) PI3K-Akt pathway: its functions and alterations in human cancer. Apoptosis. PMID 15505410
- Hers I et al. (2011) Akt signalling in health and disease. Cell Signal. PMID 21620960
- Duronio V (2008) The life of a cell: apoptosis regulation by the PI3K/PKB pathway. Biochem J. PMID 18842113
- Noguchi M et al. (2007) Proto-oncogene TCL1: more than just a coactivator for Akt. FASEB J. PMID 17360849
- Hornbeck PV et al. (2015) PhosphoSitePlus, 2014: mutations, PTMs and recalibrations. Nucleic Acids Res. PMID 25514926
- Lemmon MA et al. (2010) Cell signaling by receptor tyrosine kinases. Cell. PMID 20602996
- Song G et al. (2005) The activation of Akt/PKB signaling pathway and cell survival. J Cell Mol Med. PMID 15784165
- Koyasu S (2003) The role of PI3K in immune cells. Nat Immunol. PMID 12660731
- Georgescu MM (2010) PTEN Tumor Suppressor Network in PI3K-Akt Pathway Control. Genes Cancer. PMID 21779440
- Zhang X et al. (2011) Akt, FoxO and regulation of apoptosis. Biochim Biophys Acta. PMID 21440011
- Skaper SD (2012) The neurotrophin family of neurotrophic factors: an overview. Methods Mol Biol. PMID 22367796
- Okkenhaug K et al. (2003) PI3K in lymphocyte development, differentiation and activation. Nat Rev Immunol. PMID 12669022
- Engelman JA et al. (2006) The evolution of phosphatidylinositol 3-kinases as regulators of growth and metabolism. Nat Rev Genet. PMID 16847462
- Wymann MP et al. (1998) Structure and function of phosphoinositide 3-kinases. Biochim Biophys Acta. PMID 9838078
- Kikani CK et al. (2005) "New"-clear functions of PDK1: beyond a master kinase in the cytosol? J Cell Biochem. PMID 16187290
- West KA et al. (2002) Activation of the PI3K/Akt pathway and chemotherapeutic resistance. Drug Resist Updat. PMID 12531180
- Walker KS et al. (1998) Activation of protein kinase B beta and gamma isoforms by insulin in vivo and by 3-phosphoinositide-dependent protein kinase-1 in vitro: comparison with protein kinase B alpha. Biochem J. PMID 9512493
- Blume-Jensen P et al. (2001) Oncogenic kinase signalling. Nature. PMID 11357143